A KEGG organism pathway
Organism: Rosa chinensis (China rose) (Eukaryotes > Plants > Eudicots > Rose family)
Projected from a reference pathway through KEGG orthologs, so not all of it need apply to this organism.

Interactions and regulation (reference wiring, genes placed by orthology):
  The complex of 112186518 [C3ORF10] + 112201955 [NCKAP1] + 112193338 [CYFIP] activates 112181720 [ARPC5] group (112181720 [ARPC5], 112176450 [ARPC4], 112198550 [ARPC4], 112167519 [ARPC3], 112189853 [ARPC1A_B], 112198053 [ACTR3], 112187865 [ACTR2], 112168250 [ARPC2], 112196341 [ARPC2]).
  112189155 [MAP2K1] activates 112165368 [ERK] by phosphorylation.
  The complex of 112186518 [C3ORF10] + 112201955 [NCKAP1] + 112193338 [CYFIP] activates 112181720 [ARPC5] group.

Genes:
  112172302: rac-like GTP-binding protein RAC1 [K04392]
  112173840: rac-like GTP-binding protein 5 [K04392]
  112176621: rac-like GTP-binding protein 3 [K04392]
  112180580: rac-like GTP-binding protein RAC2 [K04392]
  112182353: rac-like GTP-binding protein ARAC7 [K04392]
  112183291: rac-like GTP-binding protein RAC2 [K04392]
  112184278: rac-like GTP-binding protein ARAC7 [K04392]
  112187198: rac-like GTP-binding protein ARAC1 [K04392]
  112189418: rac-like GTP-binding protein ARAC7 [K04392]
  112190115: rac-like GTP-binding protein ARAC7 [K04392]
  112195202: rac-like GTP-binding protein ARAC7 [K04392]
  112179491: shaggy-related protein kinase kappa [K03083; EC 2.7.11.26]
  112199316: cyclin-dependent kinase G-2 [K03083; EC 2.7.11.26]
  112186886: probable histone acetyltransferase HAC-like 1 isoform X1 [K04498; EC 2.3.1.48]
  112186912: histone acetyltransferase HAC1 isoform X1 [K04498; EC 2.3.1.48]
  112192407: probable histone acetyltransferase HAC-like 1 [K04498; EC 2.3.1.48]
  112175746: MOB kinase activator-like 1B [K06685]
  112187891: MOB kinase activator-like 1A isoform X1 [K06685]
  112189155: mitogen-activated protein kinase kinase 6 isoform X1 [K04368; EC 2.7.12.2]
  112165368: mitogen-activated protein kinase homolog NTF6 [K04371; EC 2.7.11.24]
  112176046: 14-3-3-like protein [K06630]
  112177178: 14-3-3 protein 7 [K06630]
  112178829: 14-3-3-like protein GF14 kappa [K06630]
  112187167: 14-3-3-like protein A [K06630]
  112188650: 14-3-3-like protein GF14 kappa [K06630]
  112196368: 14-3-3-like protein C isoform X1 [K06630]
  112199942: 14-3-3-like protein GF14 iota [K06630]
  112202546: 14-3-3-like protein D [K06630]
  112203335: 14-3-3-like protein B [K06630]
  112201955: protein NAP1 [K05750]
  112193338: protein PIR [K05749]
  112186518: protein BRICK 1 [K05752]
  112187865: actin-related protein 2 [K17260]
  112198053: actin-related protein 3 isoform X2 [K18584]
  112189853: actin-related protein 2/3 complex subunit 1B [K05757]
  112168250: actin-related protein 2/3 complex subunit 2A [K05758]
  112196341: actin-related protein 2/3 complex subunit 2B isoform X1 [K05758]
  112167519: actin-related protein 2/3 complex subunit 3 [K05756]
  112176450: actin-related protein 2/3 complex subunit 4 [K05755]
  112198550: actin-related protein 2/3 complex subunit 4 isoform X3 [K05755]
  112181720: actin-related protein 2/3 complex subunit 5A [K05754]
  112180201: presenilin-like protein At2g29900 [K04505; EC 3.4.23.-]
  112193521: presenilin-like protein At1g08700 isoform X1 [K04505; EC 3.4.23.-]
  112170174: probable gamma-secretase subunit PEN-2 [K06170]
  112192848: nicastrin [K06171]
  112198530: gamma-secretase subunit APH1-like isoform X1 [K06172]
  112170859: serine/threonine-protein phosphatase PP1 isozyme 4 [K06269; EC 3.1.3.16]
  112179045: serine/threonine-protein phosphatase PP1 [K06269; EC 3.1.3.16]
  112182849: serine/threonine-protein phosphatase PP1 isozyme 4 [K06269; EC 3.1.3.16]
  112191340: serine/threonine-protein phosphatase PP1 [K06269; EC 3.1.3.16]
  112191992: serine/threonine-protein phosphatase PP1 [K06269; EC 3.1.3.16]
  112192255: serine/threonine-protein phosphatase PP1 isoform X1 [K06269; EC 3.1.3.16]
  112197730: serine/threonine-protein phosphatase PP1 isozyme 3 [K06269; EC 3.1.3.16]

Name of this pathway: Cadherin signaling - Rosa chinensis (China rose)
KEGG pathway rcn04519
